nucleotide sugar metabolic pathway
Canis lupus familiaris, Rat Genome Database Pathway Ontology annotations

Those metabolic reactions involved in the synthesis, utilization and/or degradation of nucleotide sugars. Nucleotide sugars are glycosyl donors usually classified depending on the type of the nucleoside forming them. Several are used in animals and many others can be found in plants and bacteria.

Identifier: PW:0000055
Parent terms: is a carbohydrate metabolic pathway
Evidence codes: ISO sequence orthology

Genes annotated directly: ISO from SMPDB (8):
- UGP2 (UDP-glucose pyrophosphorylase 2)
- GCK (glucokinase)
- UXS1 (UDP-glucuronate decarboxylase 1)
- GALE (UDP-galactose-4-epimerase)
- GALK1 (galactokinase 1)
- UGDH (UDP-glucose 6-dehydrogenase)
- PGM1 (phosphoglucomutase 1)
- GALT (galactose-1-phosphate uridylyltransferase)
